# Phytohormone action > abscisic acid > biosynthesis > xanthoxin oxidase molybdopterin sulfurase (ABA3)

Organism: Tarenaya hassleriana
Source: MapMan bin assignment (PLAZA 5.0)

Genes assigned to this bin (1):
- THA.LOC104812356

Identifier: 11.1.1.6
Parent bin: Phytohormone action > abscisic acid > biosynthesis
